Acetyl-CoA biosynthesis in Monosporascus ibericus

Class: Metabolic intermediate biosynthesis. Proteins placed by automatic annotation (unreviewed entries).

Sub-pathway: acetyl-CoA from acetate
Step 1 of 2: acetate kinase (EC 2.7.2.1). Genes: DL764_001400 (A0A4Q4TS32)
  acetate + ATP = acetyl phosphate + ADP [RHEA:11352]
